Fatty acid biosynthesis in Frankia canadensis

Class: Lipid metabolism. Proteins placed by automatic annotation (unreviewed entries).

Member: beta-ketoacyl-[acyl-carrier-protein] synthase III (EC 2.3.1.180). Genes: fabH (FRACA_30017, A0A2I2KTL8)
  malonyl-[ACP] + acetyl-CoA + H(+) = 3-oxobutanoyl-[ACP] + CO2 + CoA [RHEA:12080]
Member: beta-ketoacyl-[acyl-carrier-protein] synthase I (EC 2.3.1.41); beta-ketoacyl-[acyl-carrier-protein] synthase II (EC 2.3.1.179). Genes: fabF (FRACA_30019, A0A2I2KTN4)
  a fatty acyl-[ACP] + malonyl-[ACP] + H(+) = a 3-oxoacyl-[ACP] + holo-[ACP] + CO2 [RHEA:22836]
  (9Z)-hexadecenoyl-[ACP] + malonyl-[ACP] + H(+) = 3-oxo-(11Z)-octadecenoyl-[ACP] + holo-[ACP] + CO2 [RHEA:55040]
Other members. Genes: FRACA_1090005 (A0A2I2KJ32), FRACA_1090002 (A0A2I2KJ37), FRACA_1410013 (A0A2I2KLG9), acpA (FRACA_20090, A0A2I2KPW0), acpP (FRACA_30018, A0A2I2KTN1)
